Pathway: Mismatch repair - Aliarcobacter trophiarum
KEGG pathway atp03430
Organism: Aliarcobacter trophiarum (Prokaryotes > Bacteria > Campylobacterota > Aliarcobacter)
The steps and any description are KEGG's general ones. This genome's genes are matched to them by orthology.
Class: Genetic Information Processing > Replication and repair

DNA mismatch repair (MMR) is a highly conserved biological pathway that plays a key role in maintaining genomic stability. MMR corrects DNA mismatches generated during DNA replication, thereby preventing mutations from becoming permanent in dividing cells. MMR also suppresses homologous recombination and was recently shown to play a role in DNA damage signaling. Defects in MMR are associated with genome-wide instability, predisposition to certain types of cancer including HNPCC, resistance to certain chemotherapeutic agents, and abnormalities in meiosis and sterility in mammalian systems. The Escherichia coli MMR pathway has been extensively studied and is well characterized. In E. coli, the mismatch-activated MutS-MutL-ATP complex licenses MutH to incise the nearest unmethylated GATC sequence. UvrD and an exonuclease generate a gap. This gap is filled by pol III and DNA ligase. The GATC sites are then methylated by Dam. Several human MMR proteins have been identified based on their homology to E. coli MMR proteins. These include human homologs of MutS and MutL. Although E. coli MutS and MutL proteins are homodimers, human MutS and MutL homologs are heterodimers. The role of hemimethylated dGATC sites as a signal for strand discrimination is not conserved from E. coli to human. Human MMR is presumed to be nick-directed in vivo, and is thought to discriminate daughter and template strands using a strand-specific nick.

Genes
* mutS (ATR_1523): DNA mismatch repair ATPase [K03555]
* mutS2 (ATR_1029): DNA mismatch binding protein, MutS2 family [K07456]
* ATR_0318: UvrD/REP family helicase [K03657; EC 5.6.2.4]
* rep (ATR_1122): ATP-dependent DNA helicase [K03657; EC 5.6.2.4]
* xseA (ATR_1403): exodeoxyribonuclease VII, large subunit [K03601; EC 3.1.11.6]
* xseB (ATR_0815): exodeoxyribonuclease VII, small subunit [K03602; EC 3.1.11.6]
* ATR_1056: DEDDh 3'-5' exonuclease domain family protein [K10857; EC 3.1.11.-]
* recJ (ATR_0108): single-stranded DNA-specific exonuclease [K07462; EC 3.1.-.-]
* ssb (ATR_1769): single-stranded DNA binding protein [K03111]
* dnaE (ATR_0104): DNA polymerase III, alpha subunit [K02337; EC 2.7.7.7]
* dnaN (ATR_0002): DNA polymerase III, beta subunit [K02338; EC 2.7.7.7]
* dnaX (ATR_0335): DNA polymerase III, gamma and tau subunits [K02343; EC 2.7.7.7]
* holA (ATR_1771): DNA polymerase III, delta subunit [K02340; EC 2.7.7.7]
* holB (ATR_1017): DNA polymerase III, delta prime subunit [K02341; EC 2.7.7.7]
* dnaQ1 (ATR_0897): DNA polymerase III, epsilon subunit [K02342; EC 2.7.7.7]
* dnaQ2 (ATR_1496): DNA polymerase III, epsilon subunit [K02342; EC 2.7.7.7]
* ligA (ATR_0864): DNA ligase, NAD-dependent [K01972; EC 6.5.1.2]
